Disease: Diets-Jongmans Syndrome
Species: Mus musculus
Database: Rat Genome Database disease ontology annotations
Description: An autosomal dominant disorder characterized by mild to moderately impaired intellectual development with a recognizable facial gestalt. Caused by heterozygous mutation in the KDM3B gene on chromosome 5q31. (OMIM)
Identifier: DOID:9005801
Synonyms: DIJOS; IDDFD; INTELLECTUAL DEVELOPMENTAL DISORDER WITH DISTINCTIVE FACIAL DYSMORPHISM; KDM3B-RELATED CONDITION
Parent terms: is a intellectual disability; is a syndrome; is a Facies
Evidence codes: ISO sequence orthology

Genes annotated directly (1):
- Kdm3b (KDM3B lysine (K)-specific demethylase 3B): ISO from OMIM; ISO from ClinVar PMID:25741868
